Pathway: Glutathione metabolism - Acetobacter pasteurianus IFO 3283-07
KEGG pathway apu00480
Organism: Acetobacter pasteurianus IFO 3283-07 (Prokaryotes > Bacteria > Alphaproteobacteria > Acetobacter)
Derived from the reference map by orthology, which does not show that the pathway is active here.
Class: Metabolism > Metabolism of other amino acids

Glutathione biosynthesis, glutamate => glutathione (module M00118, complete in this genome)
1) L-Glutamate => gamma-L-Glutamyl-L-cysteine. ATP + L-Glutamate + L-Cysteine <=> ADP + Orthophosphate + gamma-L-Glutamyl-L-cysteine (R00894, EC 6.3.2.2). Catalysed by glutamate---cysteine ligase: APA07_17270.
2) gamma-L-Glutamyl-L-cysteine => Glutathione. ATP + gamma-L-Glutamyl-L-cysteine + Glycine <=> ADP + Orthophosphate + Glutathione (R00497, EC 6.3.2.3). Catalysed by glutathione synthase: APA07_16860.

Further reactions
- 5-Oxoproline => L-Glutamate. ATP + 5-Oxoproline + 2 H2O <=> ADP + Orthophosphate + L-Glutamate (R00251, EC 3.5.2.9). Catalysed by 5-oxoprolinase (ATP-hydrolysing) subunit A: APA07_20680; 5-oxoprolinase (ATP-hydrolysing) subunit C: APA07_20690.
- NADPH + Glutathione disulfide => NADP+ + Glutathione. 2 Glutathione + NADP+ <=> Glutathione disulfide + NADPH + H+ (R00115, EC 1.8.1.7). Catalysed by glutathione reductase (NADPH): APA07_01050.
- Glutathione => Glutathione disulfide. Hydrogen peroxide + 2 Glutathione <=> Glutathione disulfide + 2 H2O (R00274, EC 1.11.1.9). Catalysed by glutathione peroxidase: APA07_16240.
- Glutathione => Cys-Gly + L-Glutamate. Glutathione + H2O <=> Cys-Gly + L-Glutamate (R00494, EC 3.4.19.13). Catalysed by gamma-glutamyltranspeptidase / glutathione hydrolase: APA07_00430, APA07_02770.
- Cys-Gly => Glycine + L-Cysteine. Cys-Gly + H2O <=> L-Cysteine + Glycine (R00899, EC 3.4.11.1). Catalysed by leucyl aminopeptidase: APA07_00970, APA07_07210.
- Glutathione + L-Amino acid => (5-L-Glutamyl)-L-amino acid + Cys-Gly. Glutathione + L-Amino acid <=> Cys-Gly + (5-L-Glutamyl)-L-amino acid (R01262, EC 2.3.2.2). Catalysed by gamma-glutamyltranspeptidase / glutathione hydrolase: APA07_00430, APA07_02770.
- RX + Glutathione => R-S-Glutathione. RX + Glutathione <=> Halide + R-S-Glutathione (R03522, EC 2.5.1.18). Catalysed by glutathione S-transferase: APA07_10080, APA07_14780, APA07_25980, APA07_26620.
- R-S-Glutathione => R-S-Cysteinylglycine + L-Glutamate. R-S-Glutathione + H2O <=> R-S-Cysteinylglycine + L-Glutamate (R03916, EC 2.3.2.2). Catalysed by gamma-glutamyltranspeptidase / glutathione hydrolase: APA07_00430, APA07_02770.
- R-S-Cysteinylglycine => S-Substituted L-cysteine + Glycine. R-S-Cysteinylglycine + H2O <=> S-Substituted L-cysteine + Glycine (R04951, EC 3.4.11.1). Catalysed by leucyl aminopeptidase: APA07_00970, APA07_07210.
- NADP+ => NADPH. Isocitrate + NADP+ <=> 2-Oxoglutarate + CO2 + NADPH + H+ (R00267, EC 1.1.1.42). Catalysed by isocitrate dehydrogenase: APA07_06250.
- NADP+ => NADPH. 6-Phospho-D-gluconate + NADP+ <=> D-Ribulose 5-phosphate + CO2 + NADPH + H+ (R01528, EC 1.1.1.44). Catalysed by 6-phosphogluconate dehydrogenase: APA07_23130.
- NADP+ => NADPH. beta-D-Glucose 6-phosphate + NADP+ <=> D-Glucono-1,5-lactone 6-phosphate + NADPH + H+ (R02736, EC 1.1.1.363, 1.1.1.49). Catalysed by glucose-6-phosphate 1-dehydrogenase: APA07_18870.
- L-Ornithine => Putrescine. L-Ornithine <=> Putrescine + CO2 (R00670, EC 4.1.1.17). Catalysed by ornithine decarboxylase: APA07_25160.
- Putrescine => Spermidine. S-Adenosylmethioninamine + Putrescine <=> 5'-Methylthioadenosine + Spermidine (R01920, EC 2.5.1.16). Catalysed by spermidine synthase: APA07_24250.
- Cadaverine => Aminopropylcadaverine. S-Adenosylmethioninamine + Cadaverine <=> 5'-Methylthioadenosine + Aminopropylcadaverine (R08359, EC 2.5.1.16). Catalysed by spermidine synthase: APA07_24250.

Compounds on the reference map, across all species
NADPH; NADP+; Acetyl-CoA; L-Glutamate; Glycine; Glutathione; Ascorbate; L-Ornithine; L-Cysteine; Glutathione disulfide; Putrescine; L-Amino acid; Spermidine; gamma-L-Glutamyl-L-cysteine; Spermine; RX; Cys-Gly; Cadaverine; 5-Oxoproline; Trypanothione; R-S-Glutathione; Trypanothione disulfide; Bis-gamma-glutamylcystine; (5-L-Glutamyl)-L-amino acid; Dehydroascorbate; S-Substituted L-cysteine; S-Substituted N-acetyl-L-cysteine; R-S-Cysteinylglycine; Glutathionylspermidine; Glutathionylspermine; Bis(glutathionyl)spermine; Bis(glutathionyl)spermine disulfide; Aminopropylcadaverine; Glutathionylaminopropylcadaverine; Homotrypanothione; Homotrypanothione disulfide; Tryparedoxin; Tryparedoxin disulfide

Modules complete in this genome
- Glutathione biosynthesis, glutamate => glutathione (M00118)

Related pathways
- Arginine biosynthesis; Alanine, aspartate and glutamate metabolism; Cysteine and methionine metabolism; Taurine and hypotaurine metabolism; Cyanoamino acid metabolism
